EMBL GEMs Nitratifractor salsuginis DSM 16511: genome-scale metabolic model of Nitratifractor salsuginis DSM 16511
Built automatically with CarveMe from the RefSeq genome (Machado et al. 2018, PMID 30192979).

The model has 1119 reactions, 897 metabolites and 490 genes. Metabolites by compartment: cytosol 655, periplasm 149, extracellular space 93.
The model file names no subsystems; reactions are grouped by the subsystem or pathway that their identifiers have in BiGG, VMH, KEGG or MetaCyc, so a group may be only a fragment of its pathway.

Subsystems (reactions, genes):
- Cofactor and Prosthetic Group Biosynthesis: 113, 81
- Glycerophospholipid metabolism: 102, 11
- Exchange and demand reactions: 98, 0
- Transport, Inner Membrane: 81, 13
- Lipopolysaccharide Biosynthesis / Recycling: 55, 25
- Cell Envelope Biosynthesis: 52, 32
- Nucleotide Salvage Pathway: 52, 29
- Transport, Outer Membrane Porin: 49, 2
- Transport: 42, 30
- Alternate Carbon Metabolism: 36, 27
- Murein Recycling: 27, 15
- Inorganic Ion Transport and Metabolism: 25, 16
- Arginine and proline metabolism: 23, 18
- Transport, extracellular: 23, 12
- Tyrosine, Tryptophan, and Phenylalanine Metabolism: 20, 21
- Purine and Pyrimidine Biosynthesis: 18, 16
- Glycolysis / Gluconeogenesis: 17, 19
- Valine, leucine, and isoleucine metabolism: 15, 10
- Methionine Metabolism: 15, 12
- Transport, Outer Membrane: 13, 2
- Threonine and Lysine Metabolism: 12, 14
- Membrane Lipid Metabolism: 11, 6
- Amino acids and related molecules: 11, 9
- Murein Biosynthesis: 11, 4
- Citric Acid Cycle: 10, 11
- Cysteine Metabolism: 9, 9
- Histidine metabolism: 9, 10
- Folate Metabolism: 9, 6
- Glycine and Serine Metabolism: 8, 7
- 4 hydroxyphenylacetate catabolism: 7, 1
- Vitamins and Cofactor Biosynthesis: 7, 7
- Oxidative Phosphorylation: 7, 8
- Pentose phosphate pathway: 7, 6
- Lysine metabolism: 6, 4
- Pyruvate metabolism: 5, 5
- Alanine and Aspartate Metabolism: 5, 6
- Energy Metabolism: 5, 2
- Anaplerotic Reactions: 5, 4
- Nitrogen metabolism: 4, 3
- Aromatic Compound degradation: 4, 1
- Fatty Acid Metabolism: 4, 0
- Glutamate metabolism: 4, 5
- Reactions with no subsystem: 4, 2
- NAD Metabolism: 4, 3
- Riboflavin metabolism: 3, 3
- Amino Acid Metabolism: 3, 4
- Pyrimidine metabolism: 3, 2
- Folate biosynthesis: 3, 2
- Fatty acid activation: 3, 1
- Glycerolipid Synthesis: 2, 1
- Nucleotide Metabolism: 2, 1
- Fructose and mannose metabolism: 2, 2
- TCA cycle: 2, 4
- Methylglyoxal Metabolism: 2, 1
- Biomass and maintenance functions: 2, 2
- Gluconeogenesis: 2, 2
- Respiration: 2, 2
- Nucleotides and nucleic acids: 2, 4
- Aminosugars metabolism: 1, 0
- Thiamine metabolism: 1, 1
- IMP Biosynthesis: 1, 1
- Respiratory chain: 1, 4
- Fatty acid synthesis: 1, 4
- ROS Detoxification: 1, 1
- Purine metabolism: 1, 0
- UTP/CTP de novo Synthesis: 1, 1
- Fatty Acid Degradation: 1, 1
- Wood Ljungadhl Pathway: 1, 1
- Iron uptake and metabolism: 1, 0
- Galactose metabolism: 1, 1
- Glyoxylate Metabolism: 1, 0
- Glyoxylate and dicarboxylate metabolism: 1, 1
- Calvin cycle/Pentose phosphate pathway: 1, 0
- Glutathione metabolism: 1, 1
- Butanoate metabolism: 1, 2
- Tyrosine metabolism: 1, 1
- Anaplerotic Pathway: 1, 0
- Glycine, serine and threonine metabolism: 1, 0
- Polyprenyl Metabolism: 1, 1
- Inositol phosphate metabolism: 1, 0
- Other: 1, 0
- Nitrite metabolism: 1, 1
- Arabinogalactan biosynthesis: 1, 0
- Glycolysis: 1, 4
- Putative Transporters: 1, 1
- Redox Metabolism: 1, 1
- Vitamin B6 metabolism: 1, 0
- Nucleotides: 1, 1
- Glycogen and sucrose metabolism: 1, 1
- Alanine, aspartate and glutamate metabolism: 1, 0
- Oxidoreduction of electron transfer metabolites: 1, 1
- SUCC transport: 1, 1
- Photosynthesis: 1, 2
- Lipopolysaccharide biosynthesis: 1, 1
- Cofactor and Prosthetic Group Metabolism: 1, 3
- ATP-driven transport: 1, 5
- Nucleotide interconversion: 1, 1
- Tryptophan metabolism: 1, 2
- Sulfur metabolism: 1, 0
- Aminosugar metabolism: 1, 1

Biomass reaction Biomass reaction: 0.000215957 10-Formyltetrahydrofolate + 0.497466 L-Alanine + 0.000215957 S-Adenosyl-L-methionine + 0.286451 L-Arginine + 0.233442 L-Asparagine + 0.233442 L-Aspartate + 52.4155 ATP + 0.00504062 Calcium + 0.00504062 Chloride + 0.000557809 Coenzyme A + 9.68419e-05 Co2+ + 0.129292 CTP + 0.000686609 Cu2+ + 0.0886878 L-Cysteine + 0.0253397 DATP + 0.0261638 DCTP + 0.0261638 DGTP + 0.0253397 DTTP + 0.000215957 Flavin adenine dinucleotide oxidized + 0.00650293 Fe2+ + 0.00756142 Fe3+ + 0.254849 L-Glutamine + 0.254849 L-Glutamate + 0.59329 Glycine + 0.208303 GTP + 47.0666 H2O + 0.0917461 L-Histidine + 0.281354 L-Isoleucine + 0.189029 Potassium + 0.436303 L-Leucine + 0.332324 L-Lysine + 0.148832 L-Methionine + 0.00840103 Magnesium + 0.000215957 5,10-Methylenetetrahydrofolate + 0.000669178 Mn2+ + 9.68419e-05 Menaquinol 8 + 0.00177318 Nicotinamide adenine dinucleotide + 0.000432883 Nicotinamide adenine dinucleotide phosphate + 0.179414 L-Phenylalanine + 0.214074 L-Proline + 0.000215957 Pyridoxal 5'-phosphate + 0.000215957 Riboflavin + 0.208977 L-Serine + 0.004201 Sulfate + 0.000215957 5,6,7,8-Tetrahydrofolate + 0.000215957 Thiamine diphosphate + 0.245675 L-Threonine + 0.0550478 L-Tryptophan + 0.133541 L-Tyrosine + 0.0968419 Undecaprenyl-diphospho-N-acetylmuramoyl-(N-acetylglucosamine)-L-ala-D-glu-meso-2,6-diaminopimeloyl-D-ala-D-ala + 0.139553 UTP + 0.409798 L-Valine + 0.000330231 Zinc => 52.2462 ADP + 52.2462 H+ + 52.242 Phosphate + 0.749462 Diphosphate